Glycolysis / Gluconeogenesis in Veillonella nakazawae
Subsystem of 2682456.3 (emmamglass/ProbioticsAndWomensHealth), a genome-scale metabolic model of Veillonella nakazawae. It holds 20 reactions and 26 genes.
The model file names no subsystems; reactions are grouped by the subsystem or pathway that their identifiers have in BiGG, VMH, KEGG or MetaCyc, so a group may be only a fragment of its pathway.
The model names genes by KEGG entries, such as dsd:GD606_04755. These are probably homologs, not this organism's own genes.

- ATP + 3-Phosphoglycerate <=> 1,3-Bisphospho-D-glycerate + ADP in the cytosol. 3-PGK (EC 2.7.2.3), encoded by dsd:GD606_04755 or vdn:NCTC11831_00804.
- NAD + Phosphate + Glyceraldehyde3-phosphate <=> NADH + H+ + 1,3-Bisphospho-D-glycerate in the cytosol. 3-phosphoglyceraldehyde dehydrogenase (EC 1.2.1.12, 1.2.1.59), encoded by vdn:NCTC11831_00803.
- L-Lactate + NAD <=> NADH + Pyruvate + H+ in the cytosol. (S)-Lactate:NAD+ oxidoreductase (EC 1.1.1.27), encoded by vdn:NCTC11831_01442.
- ADP + Phosphoenolpyruvate + H+ <=> ATP + Pyruvate in the cytosol. ATP:pyruvate 2-O-phosphotransferase (EC 2.7.1.40), encoded by vdn:NCTC11831_01515.
- Pyruvate + TPP + H+ => CO2 + 2-Hydroxyethyl-ThPP in the cytosol. pyruvate dehydrogenase E1 component alpha subunit (EC 1.2.4.1, 2.2.1.6, 4.1.1.1), encoded by vdn:NCTC11831_00509 or vdn:NCTC11831_01546 or vdn:NCTC11831_00508 or vdn:NCTC11831_01545.
- CoA + Pyruvate + 2 Oxidizedferredoxin <=> CO2 + Acetyl-CoA + H+ + 2 Reducedferredoxin in the cytosol. pyruvate synthase (EC 1.2.7.-, 1.2.7.1), encoded by vat:B7L28_07425 or ruk:A4V00_00605 or vdn:NCTC11831_01579 or vdn:NCTC11831_01501.
- Glucose-1-phosphate <=> D-glucose-6-phosphate in the cytosol. Phosphoglucomutase (EC 5.4.2.2, 5.4.2.5), encoded by salx:SALLE_v1c03860 or vdn:NCTC11831_01672.
- D-glucose-6-phosphate <=> beta-D-Glucose 6-phosphate in the cytosol. Glucose-6-Phosphate Isomerase (EC 5.1.3.15, 5.3.1.9), encoded by vdn:NCTC11831_01280.
- beta-D-Glucose 6-phosphate <=> D-fructose-6-phosphate in the cytosol. Glucose-6-Phosphate Isomerase (EC 5.3.1.9), encoded by vdn:NCTC11831_01280.
- Ethanol + NAD <=> Acetaldehyde + NADH + H+ in the cytosol. ALCOHOL-DEHYDROG-RXN (EC 1.1.1.1, 1.1.1.71), encoded by toc:Toce_0214.
- H2O + NAD + Acetaldehyde <=> NADH + Acetate + 2 H+ in the cytosol. Aldehyde Dehydrogenase, Putative (Aldh) (EC 1.2.1.3, 1.2.1.5), encoded by vdn:NCTC11831_01493.
- Dihydrolipoamide-E + NAD <=> Enzyme N6-(lipoyl)lysine + NADH + H+ in the cytosol. Enzyme N6-(Dihydrolipoyl)Lysine:Nad+ Oxidoreductase; Dihydrolipoyl Dehydrogenase (EC 1.8.1.4), encoded by tpe:Tpen_1824.
- 3-Phosphoglycerate <=> 2-Phospho-D-glycerate in the cytosol. 2-Phospho-D-glycerate 2,3-phosphomutase (EC 5.4.2.1, 5.4.2.11, 5.4.2.12), encoded by vdn:NCTC11831_00806.
- 2-Phospho-D-glycerate <=> H2O + Phosphoenolpyruvate in the cytosol. 14-3-2-protein (EC 4.2.1.11), encoded by vdn:NCTC11831_00807.
- ATP + Oxaloacetate <=> ADP + CO2 + Phosphoenolpyruvate in the cytosol. ATP:oxaloacetate carboxy-lyase (transphosphorylating) (EC 4.1.1.49), encoded by vdn:NCTC11831_00194.
- 6-O-phosphonato-alpha-D-glucopyranose <=> 6-O-phosphonato-beta-D-fructofuranose in the cytosol. RXN-6182 (EC 5.3.1.9), encoded by vdn:NCTC11831_01280.
- 6-O-phosphonato-beta-D-fructofuranose + ATP <=> 1,6-di-O-phosphonato-beta-D-fructofuranose + ADP + H+ in the cytosol. 6-phosphofructokinase (EC 2.7.1.11), encoded by vdn:NCTC11831_00821.
- 1,6-di-O-phosphonato-beta-D-fructofuranose <=> Glycerone-phosphate + Glyceraldehyde3-phosphate in the cytosol. 1,6-Diphosphofructose aldolase (EC 4.1.2.13), encoded by vrm:44547418_01220.
- Glyceraldehyde3-phosphate <=> Glycerone-phosphate in the cytosol. Triosephosphate Isomerase (EC 5.3.1.1), encoded by vdn:NCTC11831_00805.
- H2O + 1,6-di-O-phosphonato-beta-D-fructofuranose <=> Phosphate + 6-O-phosphonato-beta-D-fructofuranose in the cytosol. D-fructose 1,6-diphosphatase (EC 3.1.3.11), encoded by vdn:NCTC11831_01424.

Genes: vdn:NCTC11831_00805, vdn:NCTC11831_01515, dsd:GD606_04755, vdn:NCTC11831_00804, vdn:NCTC11831_01442, vdn:NCTC11831_00821, salx:SALLE_v1c03860, vdn:NCTC11831_01672, toc:Toce_0214, vrm:44547418_01220, vdn:NCTC11831_00509, vdn:NCTC11831_01546, vdn:NCTC11831_00508, vdn:NCTC11831_01545, tpe:Tpen_1824, vdn:NCTC11831_00806, vat:B7L28_07425, ruk:A4V00_00605, vdn:NCTC11831_01579, vdn:NCTC11831_01501, vdn:NCTC11831_01280, vdn:NCTC11831_01493, vdn:NCTC11831_00807, vdn:NCTC11831_00803, vdn:NCTC11831_01424, vdn:NCTC11831_00194